# Methane metabolism - Hoeflea alexandrii
KEGG pathway hoax00680
Organism: Hoeflea alexandrii (Prokaryotes > Bacteria > Alphaproteobacteria > Hoeflea)
Derived from the reference map by orthology, which does not show that the pathway is active here.
Only part of this genome's gene assignments is listed here.
Class: Metabolism > Energy metabolism

## Serine biosynthesis, glycerate-3P => serine (module M00020, partly present)
(1) 3-Phospho-D-glycerate => 3-Phosphonooxypyruvate. 3-Phospho-D-glycerate + NAD+ <=> 3-Phosphonooxypyruvate + NADH + H+ (R01513, EC 1.1.1.95). Catalysed by D-3-phosphoglycerate dehydrogenase / 2-oxoglutarate reductase: serA (ABWH89_07990).
(2) 3-Phosphonooxypyruvate => O-Phospho-L-serine. Reaction R04173.
(3) O-Phospho-L-serine => L-Serine. O-Phospho-L-serine + H2O <=> L-Serine + Orthophosphate (R00582, EC 3.1.3.3). Catalysed by phosphoserine phosphatase: serB (ABWH89_18575).

## Further reactions
Glycine => L-Serine. 5,10-Methylenetetrahydrofolate + Glycine + H2O <=> Tetrahydrofolate + L-Serine (R00945, EC 2.1.2.1). Catalysed by glycine hydroxymethyltransferase: glyA (ABWH89_17475).
2-Phospho-D-glycerate <=> Phosphoenolpyruvate. 2-Phospho-D-glycerate <=> Phosphoenolpyruvate + H2O (R00658, EC 4.2.1.11). Catalysed by enolase 1/2/3: eno (ABWH89_15840).
Acetate <=> Acetyl-CoA. ATP + Acetate + CoA <=> AMP + Diphosphate + Acetyl-CoA (R00235, EC 6.2.1.1). Catalysed by acetyl-CoA synthetase: ABWH89_05440.
Glycerone phosphate <=> D-Fructose 1,6-bisphosphate. D-Fructose 1,6-bisphosphate <=> Glycerone phosphate + D-Glyceraldehyde 3-phosphate (R01068, EC 4.1.2.13). Catalysed by fructose-bisphosphate aldolase, class II: fba (ABWH89_12655).
D-Fructose 1,6-bisphosphate => D-Fructose 6-phosphate. D-Fructose 1,6-bisphosphate + H2O <=> D-Fructose 6-phosphate + Orthophosphate (R00762, EC 3.1.3.11). Catalysed by fructose-1,6-bisphosphatase II / sedoheptulose-1,7-bisphosphatase: glpX (ABWH89_14605).
L-Serine => 5,10-Methylenetetrahydromethanopterin. L-Serine + 5,6,7,8-Tetrahydromethanopterin <=> 5,10-Methylenetetrahydromethanopterin + Glycine + H2O (R09099, EC 2.1.2.1). Catalysed by glycine hydroxymethyltransferase: glyA.
Formate => CO2. Formate + NAD+ <=> H+ + CO2 + NADH (R00519, EC 1.17.1.9). Catalysed by formate dehydrogenase major subunit: fdhF (ABWH89_15665).
S-Formylglutathione => Formate. S-Formylglutathione + H2O <=> Formate + Glutathione (R00527, EC 3.1.2.12). Catalysed by S-formylglutathione hydrolase: fghA (ABWH89_16430).
